Dimethylallyl diphosphate biosynthesis in Pontibacter actiniarum

Class: Isoprenoid biosynthesis. Proteins placed by automatic annotation (unreviewed entries).

Sub-pathway: dimethylallyl diphosphate from (2E)-4-hydroxy-3-methylbutenyl diphosphate
Step 1 of 1: 4-hydroxy-3-methylbut-2-enyl diphosphate reductase (EC 1.17.7.4). Genes: ispH (CA264_10890, A0A1X9YSL8)
  isopentenyl diphosphate + 2 oxidized [2Fe-2S]-[ferredoxin] + H2O = (2E)-4-hydroxy-3-methylbut-2-enyl diphosphate + 2 reduced [2Fe-2S]-[ferredoxin] + 2 H(+) [RHEA:24488]
  dimethylallyl diphosphate + 2 oxidized [2Fe-2S]-[ferredoxin] + H2O = (2E)-4-hydroxy-3-methylbut-2-enyl diphosphate + 2 reduced [2Fe-2S]-[ferredoxin] + 2 H(+) [RHEA:24825]
Step 1 of 1: 4-hydroxy-3-methylbut-2-enyl diphosphate reductase (EC 1.17.7.4). Genes: ispH (CA264_13735, A0A1X9YU63)
  dimethylallyl diphosphate + 2 oxidized [2Fe-2S]-[ferredoxin] + H2O = (2E)-4-hydroxy-3-methylbut-2-enyl diphosphate + 2 reduced [2Fe-2S]-[ferredoxin] + 2 H(+) [RHEA:24825]
  isopentenyl diphosphate + 2 oxidized [2Fe-2S]-[ferredoxin] + H2O = (2E)-4-hydroxy-3-methylbut-2-enyl diphosphate + 2 reduced [2Fe-2S]-[ferredoxin] + 2 H(+) [RHEA:24488]
